Organism: Glycine max
Source: MapMan bin assignment (MapMan store resource 533)

Genes assigned to this bin (2):
- LOC100796038 (SAL1 phosphatase)
- LOC100817415 (SAL1 phosphatase)

MapMan bin: Multi-process regulation > retrograde signalling > inositol-polyphosphate 1-phosphatase (SAL)
Identifier: 27.15.2
Parent bin: Multi-process regulation > retrograde signalling
